Organism: Bifidobacterium magnum. Proteins placed by automatic annotation (unreviewed entries).

Sub-pathway: AMP from IMP
Step 1 of 2: adenylosuccinate synthase (EC 6.3.4.4). Genes: purA (BMAGN_0059, A0A087BAR1)
  IMP + L-aspartate + GTP = N(6)-(1,2-dicarboxyethyl)-AMP + GDP + phosphate + 2 H(+) [RHEA:15753]

Pathway: AMP biosynthesis via de novo pathway (purine metabolism) in Bifidobacterium magnum.
